Phospholipid metabolism in Molossus molossus

Class: Lipid metabolism. Proteins placed by automatic annotation (unreviewed entries).

Member: 1-acylglycerophosphocholine O-acyltransferase (EC 2.3.1.23); 1-acylglycerol-3-phosphate O-acyltransferase (EC 2.3.1.51); 1-alkylglycerophosphocholine O-acetyltransferase (EC 2.3.1.67); plasmalogen synthase (EC 2.3.1.25). Genes: HJG59_011562 (A0A7J8C942)
  a 1-acyl-sn-glycero-3-phosphocholine + an acyl-CoA = a 1,2-diacyl-sn-glycero-3-phosphocholine + CoA [RHEA:12937]
  1-hexadecanoyl-sn-glycero-3-phosphocholine + (9Z)-octadecenoyl-CoA = 1-hexadecanoyl-2-(9Z-octadecenoyl)-sn-glycero-3-phosphocholine + CoA [RHEA:35991]
  a 1-acyl-sn-glycero-3-phosphate + an acyl-CoA = a 1,2-diacyl-sn-glycero-3-phosphate + CoA [RHEA:19709]
  a 1-O-alkyl-sn-glycero-3-phosphocholine + acetyl-CoA = a 1-O-alkyl-2-acetyl-sn-glycero-3-phosphocholine + CoA [RHEA:18461]
  1-O-hexadecyl-sn-glycero-3-phosphocholine + acetyl-CoA = 1-O-hexadecyl-2-acetyl-sn-glycero-3-phosphocholine + CoA [RHEA:37719]
  1-hexadecanoyl-sn-glycero-3-phosphocholine + acetyl-CoA = 1-hexadecanoyl-2-acetyl-sn-glycero-3-phosphocholine + CoA [RHEA:37703]
  a 1-O-(1Z-alkenyl)-sn-glycero-3-phosphocholine + an acyl-CoA = a 1-O-(1Z-alkenyl)-2-acyl-sn-glycero-3-phosphocholine + CoA [RHEA:10344]
  1-hexadecanoyl-sn-glycero-3-phosphate + (9Z)-octadecenoyl-CoA = 1-hexadecanoyl-2-(9Z-octadecenoyl)-sn-glycero-3-phosphate + CoA [RHEA:33187]
  1-(9Z-octadecenoyl)-sn-glycero-3-phosphate + (9Z)-octadecenoyl-CoA = 1,2-di-(9Z-octadecenoyl)-sn-glycero-3-phosphate + CoA [RHEA:37131]
  nonadecanoyl-CoA + 1-(9Z-octadecenoyl)-sn-glycero-3-phosphate = 1-(9Z)-octadecenoyl-2-nonadecanoyl-sn-glycero-3-phosphate + CoA [RHEA:37595]
  1-(9Z-octadecenoyl)-sn-glycero-3-phosphate + (9Z,12Z)-octadecadienoyl-CoA = 1-(9Z)-octadecenoyl-2-(9Z,12Z)-octadecadienoyl-sn-glycero-3-phosphate + CoA [RHEA:37159]
  1-O-octadecyl-sn-glycero-3-phosphocholine + acetyl-CoA = 1-O-octadecyl-2-acetyl-sn-glycero-3-phosphocholine + CoA [RHEA:37699]
  1-O-octadecyl-sn-glycero-3-phosphocholine + (5Z,8Z,11Z,14Z)-eicosatetraenoyl-CoA = 1-O-octadecyl-2-(5Z,8Z,11Z,14Z)-eicosatetraenoyl-sn-glycero-3-phosphocholine + CoA [RHEA:37747]
  1-octadecanoyl-sn-glycero-3-phosphocholine + acetyl-CoA = 1-octadecanoyl-2-acetyl-sn-glycero-3-phosphocholine + CoA [RHEA:37707]
  1-heptadecanoyl-sn-glycero-3-phosphate + (9Z)-octadecenoyl-CoA = 1-heptadecanoyl-2-(9Z)-octadecenoyl-sn-glycero-3-phosphate + CoA [RHEA:37151]
  1-octadecanoyl-sn-glycero-3-phosphate + (9Z)-octadecenoyl-CoA = 1-octadecanoyl-2-(9Z-octadecenoyl)-sn-glycero-3-phosphate + CoA [RHEA:37163]
  1-(9Z-octadecenoyl)-sn-glycero-3-phosphate + tetradecanoyl-CoA = 1-(9Z)-octadecenoyl-2-tetradecanoyl-sn-glycero-3-phosphate + CoA [RHEA:37171]
  pentadecanoyl-CoA + 1-(9Z-octadecenoyl)-sn-glycero-3-phosphate = 1-(9Z)-octadecenoyl-2-pentadecanoyl-sn-glycero-3-phosphate + CoA [RHEA:37175]
  a 1-O-(1Z-alkenyl)-sn-glycero-3-phosphocholine + acetyl-CoA = 1-O-(1Z)-alkenyl-2-acetyl-sn-glycero-3-phosphocholine + CoA [RHEA:37711]
  1-(9Z-octadecenoyl)-sn-glycero-3-phosphate + hexadecanoyl-CoA = 1-(9Z)-octadecenoyl-2-hexadecanoyl-sn-glycero-3-phosphate + CoA [RHEA:37143]
  heptadecanoyl-CoA + 1-(9Z-octadecenoyl)-sn-glycero-3-phosphate = 1-(9Z)-octadecenoyl-2-heptadecanoyl-sn-glycero-3-phosphate + CoA [RHEA:37155]
Member: 1-acylglycerophosphocholine O-acyltransferase (EC 2.3.1.23); 1-acylglycerol-3-phosphate O-acyltransferase (EC 2.3.1.51); 1-alkylglycerophosphocholine O-acetyltransferase (EC 2.3.1.67); plasmalogen synthase (EC 2.3.1.25). Genes: HJG59_011561 (A0A7J8J0B2)
  a 1-acyl-sn-glycero-3-phosphocholine + an acyl-CoA = a 1,2-diacyl-sn-glycero-3-phosphocholine + CoA [RHEA:12937]
  1-hexadecanoyl-sn-glycero-3-phosphocholine + (9Z)-octadecenoyl-CoA = 1-hexadecanoyl-2-(9Z-octadecenoyl)-sn-glycero-3-phosphocholine + CoA [RHEA:35991]
  a 1-acyl-sn-glycero-3-phosphate + an acyl-CoA = a 1,2-diacyl-sn-glycero-3-phosphate + CoA [RHEA:19709]
  (9Z,12Z)-octadecadienoyl-CoA + 1-hexadecanoyl-sn-glycero-3-phosphocholine = 1-hexadecanoyl-2-(9Z,12Z-octadecadienoyl)-sn-glycero-3-phosphocholine + CoA [RHEA:35995]
  a 1-O-alkyl-sn-glycero-3-phosphocholine + acetyl-CoA = a 1-O-alkyl-2-acetyl-sn-glycero-3-phosphocholine + CoA [RHEA:18461]
  a 1-O-(1Z-alkenyl)-sn-glycero-3-phosphocholine + an acyl-CoA = a 1-O-(1Z-alkenyl)-2-acyl-sn-glycero-3-phosphocholine + CoA [RHEA:10344]
  1-hexadecanoyl-sn-glycero-3-phosphocholine + acetyl-CoA = 1-hexadecanoyl-2-acetyl-sn-glycero-3-phosphocholine + CoA [RHEA:37703]
  1-dodecanoyl-sn-glycero-3-phosphocholine + hexadecanoyl-CoA = 1-dodecanoyl-2-hexadecanoyl-sn-glycero-3-phosphocholine + CoA [RHEA:37511]
  1-hexadecanoyl-sn-glycero-3-phosphocholine + hexadecanoyl-CoA = 1,2-dihexadecanoyl-sn-glycero-3-phosphocholine + CoA [RHEA:35983]
  1-octadecanoyl-sn-glycero-3-phosphocholine + hexadecanoyl-CoA = 1-octadecanoyl-2-hexadecanoyl-sn-glycero-3-phosphocholine + CoA [RHEA:37527]
  1-(9Z-octadecenoyl)-sn-glycero-3-phosphocholine + hexadecanoyl-CoA = 1-(9Z-octadecenoyl)-2-hexadecanoyl-sn-glycero-3-phosphocholine + CoA [RHEA:37383]
  1-O-hexadecyl-sn-glycero-3-phosphocholine + acetyl-CoA = 1-O-hexadecyl-2-acetyl-sn-glycero-3-phosphocholine + CoA [RHEA:37719]
  dodecanoyl-CoA + 1-hexadecanoyl-sn-glycero-3-phosphocholine = 1-hexadecanoyl-2-dodecanoyl-sn-glycero-3-phosphocholine + CoA [RHEA:37515]
  1-tetradecanoyl-sn-glycero-3-phosphocholine + hexadecanoyl-CoA = 1-tetradecanoyl-2-hexadecanoyl-sn-glycero-3-phosphocholine + CoA [RHEA:37655]
  a 1-acyl-sn-glycero-3-phosphocholine + hexadecanoyl-CoA = 1-acyl-2-hexadecanoyl-sn-glycero-3-phosphocholine + CoA [RHEA:37803]
  (4Z,7Z,10Z,13Z,16Z,19Z)-docosahexaenoyl-CoA + 1-hexadecanoyl-sn-glycero-3-phosphocholine = 1-hexadecanoyl-2-(4Z,7Z,10Z,13Z,16Z,19Z-docosahexaenoyl)-sn-glycero-3-phosphocholine + CoA [RHEA:37475]
  1-acyl-sn-glycero-3-phospho-(1'-sn-glycerol) + an acyl-CoA = a 1,2-diacyl-sn-glycero-3-phospho-(1'-sn-glycerol) + CoA [RHEA:33203]
  1-eicosanoyl-sn-glycero-3-phosphocholine + hexadecanoyl-CoA = 1-eicosanoyl-2-hexadecanoyl-sn-glycero-3-phosphocholine + CoA [RHEA:37843]
  1-O-octadecyl-sn-glycero-3-phosphocholine + hexadecanoyl-CoA = 1-O-octadecyl-2-hexadecanoyl-sn-glycero-3-phosphocholine + CoA [RHEA:37839]
  decanoyl-CoA + 1-hexadecanoyl-sn-glycero-3-phosphocholine = 1-hexadecanoyl-2-decanoyl-sn-glycero-3-phosphocholine + CoA [RHEA:37863]
  1-acyl-sn-glycero-3-phospho-(1'-sn-glycerol) + hexadecanoyl-CoA = 1-acyl-2-hexadecanoyl-sn-glycero-3-phospho-(1'-sn-glycerol) + CoA [RHEA:37807]
  1-hexadecanoyl-sn-glycero-3-phospho-(1'-sn-glycerol) + hexadecanoyl-CoA = 1,2-dihexadecanoyl-sn-glycero-3-phospho-(1'-sn-glycerol) + CoA [RHEA:35851]
  hexanoyl-CoA + 1-hexadecanoyl-sn-glycero-3-phosphocholine = 1-hexadecanoyl-2-hexanoyl-sn-glycero-3-phosphocholine + CoA [RHEA:37855]
  eicosanoyl-CoA + 1-hexadecanoyl-sn-glycero-3-phosphocholine = 1-hexadecanoyl-2-eicosanoyl-sn-glycero-3-phosphocholine + CoA [RHEA:43264]
  octanoyl-CoA + 1-hexadecanoyl-sn-glycero-3-phosphocholine = 1-hexadecanoyl-2-octanoyl-sn-glycero-3-phosphocholine + CoA [RHEA:37859]
  tetradecanoyl-CoA + 1-hexadecanoyl-sn-glycero-3-phosphocholine = 1-hexadecanoyl-2-tetradecanoyl-sn-glycero-3-phosphocholine + CoA [RHEA:37867]
  a 1-O-(1Z-alkenyl)-sn-glycero-3-phosphocholine + hexadecanoyl-CoA = 1-O-(1Z)-alkenyl-2-hexadecanoyl-sn-glycero-3-phosphocholine + CoA [RHEA:37819]
  a 1-acyl-sn-glycero-3-phosphate + hexadecanoyl-CoA = 1-acyl-2-hexadecanoyl-sn-glycero-3-phosphate + CoA [RHEA:33315]
  1-O-hexadecyl-sn-glycero-3-phosphocholine + hexadecanoyl-CoA = 1-O-hexadecyl-2-hexadecanoyl-sn-glycero-3-phosphocholine + CoA [RHEA:37811]
Member: 1-acylglycerophosphocholine O-acyltransferase (EC 2.3.1.23); 1-acylglycerol-3-phosphate O-acyltransferase (EC 2.3.1.51); 1-alkylglycerophosphocholine O-acetyltransferase (EC 2.3.1.67); plasmalogen synthase (EC 2.3.1.25). Genes: HJG59_011561 (A0A7J8IZR2)
  a 1-acyl-sn-glycero-3-phosphocholine + an acyl-CoA = a 1,2-diacyl-sn-glycero-3-phosphocholine + CoA [RHEA:12937]
  1-hexadecanoyl-sn-glycero-3-phosphocholine + (9Z)-octadecenoyl-CoA = 1-hexadecanoyl-2-(9Z-octadecenoyl)-sn-glycero-3-phosphocholine + CoA [RHEA:35991]
  (9Z,12Z)-octadecadienoyl-CoA + 1-hexadecanoyl-sn-glycero-3-phosphocholine = 1-hexadecanoyl-2-(9Z,12Z-octadecadienoyl)-sn-glycero-3-phosphocholine + CoA [RHEA:35995]
  a 1-acyl-sn-glycero-3-phosphate + an acyl-CoA = a 1,2-diacyl-sn-glycero-3-phosphate + CoA [RHEA:19709]
  a 1-O-alkyl-sn-glycero-3-phosphocholine + acetyl-CoA = a 1-O-alkyl-2-acetyl-sn-glycero-3-phosphocholine + CoA [RHEA:18461]
  1-tetradecanoyl-sn-glycero-3-phosphocholine + hexadecanoyl-CoA = 1-tetradecanoyl-2-hexadecanoyl-sn-glycero-3-phosphocholine + CoA [RHEA:37655]
  1-dodecanoyl-sn-glycero-3-phosphocholine + hexadecanoyl-CoA = 1-dodecanoyl-2-hexadecanoyl-sn-glycero-3-phosphocholine + CoA [RHEA:37511]
  a 1-O-(1Z-alkenyl)-sn-glycero-3-phosphocholine + an acyl-CoA = a 1-O-(1Z-alkenyl)-2-acyl-sn-glycero-3-phosphocholine + CoA [RHEA:10344]
  1-hexadecanoyl-sn-glycero-3-phosphocholine + hexadecanoyl-CoA = 1,2-dihexadecanoyl-sn-glycero-3-phosphocholine + CoA [RHEA:35983]
  1-octadecanoyl-sn-glycero-3-phosphocholine + hexadecanoyl-CoA = 1-octadecanoyl-2-hexadecanoyl-sn-glycero-3-phosphocholine + CoA [RHEA:37527]
  1-O-hexadecyl-sn-glycero-3-phosphocholine + acetyl-CoA = 1-O-hexadecyl-2-acetyl-sn-glycero-3-phosphocholine + CoA [RHEA:37719]
  1-hexadecanoyl-sn-glycero-3-phosphocholine + acetyl-CoA = 1-hexadecanoyl-2-acetyl-sn-glycero-3-phosphocholine + CoA [RHEA:37703]
  1-(9Z-octadecenoyl)-sn-glycero-3-phosphocholine + hexadecanoyl-CoA = 1-(9Z-octadecenoyl)-2-hexadecanoyl-sn-glycero-3-phosphocholine + CoA [RHEA:37383]
  dodecanoyl-CoA + 1-hexadecanoyl-sn-glycero-3-phosphocholine = 1-hexadecanoyl-2-dodecanoyl-sn-glycero-3-phosphocholine + CoA [RHEA:37515]
  (4Z,7Z,10Z,13Z,16Z,19Z)-docosahexaenoyl-CoA + 1-hexadecanoyl-sn-glycero-3-phosphocholine = 1-hexadecanoyl-2-(4Z,7Z,10Z,13Z,16Z,19Z-docosahexaenoyl)-sn-glycero-3-phosphocholine + CoA [RHEA:37475]
  a 1-acyl-sn-glycero-3-phosphocholine + hexadecanoyl-CoA = 1-acyl-2-hexadecanoyl-sn-glycero-3-phosphocholine + CoA [RHEA:37803]
  1-acyl-sn-glycero-3-phospho-(1'-sn-glycerol) + an acyl-CoA = a 1,2-diacyl-sn-glycero-3-phospho-(1'-sn-glycerol) + CoA [RHEA:33203]
  tetradecanoyl-CoA + 1-hexadecanoyl-sn-glycero-3-phosphocholine = 1-hexadecanoyl-2-tetradecanoyl-sn-glycero-3-phosphocholine + CoA [RHEA:37867]
  1-O-octadecyl-sn-glycero-3-phosphocholine + hexadecanoyl-CoA = 1-O-octadecyl-2-hexadecanoyl-sn-glycero-3-phosphocholine + CoA [RHEA:37839]
  1-hexadecanoyl-sn-glycero-3-phospho-(1'-sn-glycerol) + hexadecanoyl-CoA = 1,2-dihexadecanoyl-sn-glycero-3-phospho-(1'-sn-glycerol) + CoA [RHEA:35851]
  hexanoyl-CoA + 1-hexadecanoyl-sn-glycero-3-phosphocholine = 1-hexadecanoyl-2-hexanoyl-sn-glycero-3-phosphocholine + CoA [RHEA:37855]
  eicosanoyl-CoA + 1-hexadecanoyl-sn-glycero-3-phosphocholine = 1-hexadecanoyl-2-eicosanoyl-sn-glycero-3-phosphocholine + CoA [RHEA:43264]
  1-acyl-sn-glycero-3-phospho-(1'-sn-glycerol) + hexadecanoyl-CoA = 1-acyl-2-hexadecanoyl-sn-glycero-3-phospho-(1'-sn-glycerol) + CoA [RHEA:37807]
  octanoyl-CoA + 1-hexadecanoyl-sn-glycero-3-phosphocholine = 1-hexadecanoyl-2-octanoyl-sn-glycero-3-phosphocholine + CoA [RHEA:37859]
  a 1-acyl-sn-glycero-3-phosphate + hexadecanoyl-CoA = 1-acyl-2-hexadecanoyl-sn-glycero-3-phosphate + CoA [RHEA:33315]
  1-eicosanoyl-sn-glycero-3-phosphocholine + hexadecanoyl-CoA = 1-eicosanoyl-2-hexadecanoyl-sn-glycero-3-phosphocholine + CoA [RHEA:37843]
  1-O-hexadecyl-sn-glycero-3-phosphocholine + hexadecanoyl-CoA = 1-O-hexadecyl-2-hexadecanoyl-sn-glycero-3-phosphocholine + CoA [RHEA:37811]
  a 1-O-(1Z-alkenyl)-sn-glycero-3-phosphocholine + hexadecanoyl-CoA = 1-O-(1Z)-alkenyl-2-hexadecanoyl-sn-glycero-3-phosphocholine + CoA [RHEA:37819]
  decanoyl-CoA + 1-hexadecanoyl-sn-glycero-3-phosphocholine = 1-hexadecanoyl-2-decanoyl-sn-glycero-3-phosphocholine + CoA [RHEA:37863]
Member: phosphatidate phosphatase (EC 3.1.3.4); diacylglycerol diphosphate phosphatase (EC 3.6.1.75). Genes: HJG59_014422 (A0A7J8DR24)
  a 1,2-diacyl-sn-glycero-3-phosphate + H2O = a 1,2-diacyl-sn-glycerol + phosphate [RHEA:27429]
  a 1,2-diacyl-sn-glycerol 3-diphosphate + H2O = a 1,2-diacyl-sn-glycero-3-phosphate + phosphate + H(+) [RHEA:27449]
  1-(9Z-octadecenoyl)-sn-glycero-3-phosphate + H2O = 1-(9Z-octadecenoyl)-sn-glycerol + phosphate [RHEA:39835]
  1,2-dioctanoyl-sn-glycero-3-phosphate + H2O = 1,2-dioctanoyl-sn-glycerol + phosphate [RHEA:42860]
  1,2-dioctanoyl-sn-glycero-3-diphosphate + H2O = 1,2-dioctanoyl-sn-glycero-3-phosphate + phosphate + H(+) [RHEA:42856]
Member: phosphatidate phosphatase (EC 3.1.3.4); diacylglycerol diphosphate phosphatase (EC 3.6.1.75). Genes: HJG59_014423 (A0A7J8GLB6)
  a 1,2-diacyl-sn-glycero-3-phosphate + H2O = a 1,2-diacyl-sn-glycerol + phosphate [RHEA:27429]
  1-(9Z-octadecenoyl)-sn-glycero-3-phosphate + H2O = 1-(9Z-octadecenoyl)-sn-glycerol + phosphate [RHEA:39835]
  a 1,2-diacyl-sn-glycerol 3-diphosphate + H2O = a 1,2-diacyl-sn-glycero-3-phosphate + phosphate + H(+) [RHEA:27449]
  1,2-dioctanoyl-sn-glycero-3-diphosphate + H2O = 1,2-dioctanoyl-sn-glycero-3-phosphate + phosphate + H(+) [RHEA:42856]
  1,2-dioctanoyl-sn-glycero-3-phosphate + H2O = 1,2-dioctanoyl-sn-glycerol + phosphate [RHEA:42860]
Member: phosphatidate phosphatase (EC 3.1.3.4); diacylglycerol diphosphate phosphatase (EC 3.6.1.75); 2-lysophosphatidate phosphatase (EC 3.1.3.106). Genes: HJG59_014420 (A0A7J8J2G0)
  a 1,2-diacyl-sn-glycero-3-phosphate + H2O = a 1,2-diacyl-sn-glycerol + phosphate [RHEA:27429]
  1,2-di-(9Z-octadecenoyl)-sn-glycero-3-phosphate + H2O = 1,2-di-(9Z-octadecenoyl)-sn-glycerol + phosphate [RHEA:43244]
  an N-acylsphing-4-enine 1-phosphate + H2O = an N-acylsphing-4-enine + phosphate [RHEA:33743]
  (9Z)-octadecenoyl-sn-glycero-3-phosphate + H2O = (9Z-octadecenoyl)-glycerol + phosphate [RHEA:50884]
  a monoacyl-sn-glycero-3-phosphate + H2O = a monoacylglycerol + phosphate [RHEA:46736]
  sphing-4-enine 1-phosphate + H2O = sphing-4-enine + phosphate [RHEA:27518]
  N-(9Z-octadecenoyl)-ethanolamine phosphate + H2O = N-(9Z-octadecenoyl) ethanolamine + phosphate [RHEA:62160]
  N-(octanoyl)-sphing-4-enine-1-phosphate + H2O = N-octanoylsphing-4-enine + phosphate [RHEA:62040]
  1,2-dihexadecanoyl-sn-glycero-3-phosphate + H2O = 1,2-dihexadecanoyl-sn-glycerol + phosphate [RHEA:43236]
  a 1,2-diacyl-sn-glycerol 3-diphosphate + H2O = a 1,2-diacyl-sn-glycero-3-phosphate + phosphate + H(+) [RHEA:27449]
  1-(9Z-octadecenoyl)-sn-glycero-3-phosphate + H2O = 1-(9Z-octadecenoyl)-sn-glycerol + phosphate [RHEA:39835]
  a 1-acyl-sn-glycero-3-phosphate + H2O = a 1-acyl-sn-glycerol + phosphate [RHEA:33155]
  1-hexadecanoyl-2-(9Z-octadecenoyl)-sn-glycero-3-phosphate + H2O = 1-hexadecanoyl-2-(9Z-octadecenoyl)-sn-glycerol + phosphate [RHEA:41255]
Member: phosphatidate phosphatase (EC 3.1.3.4); diacylglycerol diphosphate phosphatase (EC 3.6.1.75); 2-lysophosphatidate phosphatase (EC 3.1.3.106). Genes: HJG59_014420 (A0A7J8J1U9)
  a 1,2-diacyl-sn-glycero-3-phosphate + H2O = a 1,2-diacyl-sn-glycerol + phosphate [RHEA:27429]
  N-(octanoyl)-sphing-4-enine-1-phosphate + H2O = N-octanoylsphing-4-enine + phosphate [RHEA:62040]
  sphing-4-enine 1-phosphate + H2O = sphing-4-enine + phosphate [RHEA:27518]
  an N-acylsphing-4-enine 1-phosphate + H2O = an N-acylsphing-4-enine + phosphate [RHEA:33743]
  N-(9Z-octadecenoyl)-ethanolamine phosphate + H2O = N-(9Z-octadecenoyl) ethanolamine + phosphate [RHEA:62160]
  1,2-di-(9Z-octadecenoyl)-sn-glycero-3-phosphate + H2O = 1,2-di-(9Z-octadecenoyl)-sn-glycerol + phosphate [RHEA:43244]
  a monoacyl-sn-glycero-3-phosphate + H2O = a monoacylglycerol + phosphate [RHEA:46736]
  1,2-dihexadecanoyl-sn-glycero-3-phosphate + H2O = 1,2-dihexadecanoyl-sn-glycerol + phosphate [RHEA:43236]
  (9Z)-octadecenoyl-sn-glycero-3-phosphate + H2O = (9Z-octadecenoyl)-glycerol + phosphate [RHEA:50884]
  1-(9Z-octadecenoyl)-sn-glycero-3-phosphate + H2O = 1-(9Z-octadecenoyl)-sn-glycerol + phosphate [RHEA:39835]
  a 1,2-diacyl-sn-glycerol 3-diphosphate + H2O = a 1,2-diacyl-sn-glycero-3-phosphate + phosphate + H(+) [RHEA:27449]
  1-hexadecanoyl-2-(9Z-octadecenoyl)-sn-glycero-3-phosphate + H2O = 1-hexadecanoyl-2-(9Z-octadecenoyl)-sn-glycerol + phosphate [RHEA:41255]
  a 1-acyl-sn-glycero-3-phosphate + H2O = a 1-acyl-sn-glycerol + phosphate [RHEA:33155]
Member: phosphatidate phosphatase (EC 3.1.3.4); diacylglycerol diphosphate phosphatase (EC 3.6.1.75); 2-lysophosphatidate phosphatase (EC 3.1.3.106). Genes: HJG59_014420 (A0A7J8J1A4)
  a 1,2-diacyl-sn-glycero-3-phosphate + H2O = a 1,2-diacyl-sn-glycerol + phosphate [RHEA:27429]
  N-(octanoyl)-sphing-4-enine-1-phosphate + H2O = N-octanoylsphing-4-enine + phosphate [RHEA:62040]
  sphing-4-enine 1-phosphate + H2O = sphing-4-enine + phosphate [RHEA:27518]
  1,2-dihexadecanoyl-sn-glycero-3-phosphate + H2O = 1,2-dihexadecanoyl-sn-glycerol + phosphate [RHEA:43236]
  N-(9Z-octadecenoyl)-ethanolamine phosphate + H2O = N-(9Z-octadecenoyl) ethanolamine + phosphate [RHEA:62160]
  1,2-di-(9Z-octadecenoyl)-sn-glycero-3-phosphate + H2O = 1,2-di-(9Z-octadecenoyl)-sn-glycerol + phosphate [RHEA:43244]
  (9Z)-octadecenoyl-sn-glycero-3-phosphate + H2O = (9Z-octadecenoyl)-glycerol + phosphate [RHEA:50884]
  an N-acylsphing-4-enine 1-phosphate + H2O = an N-acylsphing-4-enine + phosphate [RHEA:33743]
  a monoacyl-sn-glycero-3-phosphate + H2O = a monoacylglycerol + phosphate [RHEA:46736]
  1-(9Z-octadecenoyl)-sn-glycero-3-phosphate + H2O = 1-(9Z-octadecenoyl)-sn-glycerol + phosphate [RHEA:39835]
  a 1,2-diacyl-sn-glycerol 3-diphosphate + H2O = a 1,2-diacyl-sn-glycero-3-phosphate + phosphate + H(+) [RHEA:27449]
  1-hexadecanoyl-2-(9Z-octadecenoyl)-sn-glycero-3-phosphate + H2O = 1-hexadecanoyl-2-(9Z-octadecenoyl)-sn-glycerol + phosphate [RHEA:41255]
  a 1-acyl-sn-glycero-3-phosphate + H2O = a 1-acyl-sn-glycerol + phosphate [RHEA:33155]
Member: phosphatidate phosphatase (EC 3.1.3.4); diacylglycerol diphosphate phosphatase (EC 3.6.1.75); 2-lysophosphatidate phosphatase (EC 3.1.3.106). Genes: HJG59_014420 (A0A7J8J2I4)
  a 1,2-diacyl-sn-glycero-3-phosphate + H2O = a 1,2-diacyl-sn-glycerol + phosphate [RHEA:27429]
  N-(octanoyl)-sphing-4-enine-1-phosphate + H2O = N-octanoylsphing-4-enine + phosphate [RHEA:62040]
  N-(9Z-octadecenoyl)-ethanolamine phosphate + H2O = N-(9Z-octadecenoyl) ethanolamine + phosphate [RHEA:62160]
  1,2-dihexadecanoyl-sn-glycero-3-phosphate + H2O = 1,2-dihexadecanoyl-sn-glycerol + phosphate [RHEA:43236]
  1,2-di-(9Z-octadecenoyl)-sn-glycero-3-phosphate + H2O = 1,2-di-(9Z-octadecenoyl)-sn-glycerol + phosphate [RHEA:43244]
  an N-acylsphing-4-enine 1-phosphate + H2O = an N-acylsphing-4-enine + phosphate [RHEA:33743]
  a monoacyl-sn-glycero-3-phosphate + H2O = a monoacylglycerol + phosphate [RHEA:46736]
  sphing-4-enine 1-phosphate + H2O = sphing-4-enine + phosphate [RHEA:27518]
  (9Z)-octadecenoyl-sn-glycero-3-phosphate + H2O = (9Z-octadecenoyl)-glycerol + phosphate [RHEA:50884]
  1-(9Z-octadecenoyl)-sn-glycero-3-phosphate + H2O = 1-(9Z-octadecenoyl)-sn-glycerol + phosphate [RHEA:39835]
  a 1,2-diacyl-sn-glycerol 3-diphosphate + H2O = a 1,2-diacyl-sn-glycero-3-phosphate + phosphate + H(+) [RHEA:27449]
  1-hexadecanoyl-2-(9Z-octadecenoyl)-sn-glycero-3-phosphate + H2O = 1-hexadecanoyl-2-(9Z-octadecenoyl)-sn-glycerol + phosphate [RHEA:41255]
  a 1-acyl-sn-glycero-3-phosphate + H2O = a 1-acyl-sn-glycerol + phosphate [RHEA:33155]
Other members. Genes: HJG59_014422 (A0A7J8DR87)
